# Base excision repair - Methylococcus mesophilus
KEGG pathway mmeo03410
Organism: Methylococcus mesophilus (Prokaryotes > Bacteria > other Gammaproteobacteria > Methylococcus)
Genes are placed on KEGG's reference pathway by orthology. The organism may not use every step.
Class: Genetic Information Processing > Replication and repair

Base excision repair (BER) is the predominant DNA damage repair pathway for the processing of small base lesions, derived from oxidation and alkylation damages. BER is normally defined as DNA repair initiated by lesion-specific DNA glycosylases and completed by either of the two sub-pathways: short-patch BER where only one nucleotide is replaced and long-patch BER where 2-13 nucleotides are replaced. Each sub-pathway of BER relies on the formation of protein complexes that assemble at the site of the DNA lesion and facilitate repair in a coordinated fashion. This process of complex formation appears to provide an increase in specificity and efficiency to the BER pathway, thereby facilitating the maintenance of genome integrity by preventing the accumulation of highly toxic repair intermediates.

Genes:
* nth (OOT43_13840): endonuclease III [K10773; EC 3.2.2.-, 4.2.99.18]
* OOT43_12855: uracil-DNA glycosylase family protein [K03648; EC 3.2.2.27]
* mutY (OOT43_06355): A/G-specific adenine glycosylase [K03575; EC 3.2.2.31]
* mutM (OOT43_12960): bifunctional DNA-formamidopyrimidine glycosylase/DNA-(apurinic or apyrimidinic site) lyase [K10563; EC 3.2.2.23, 4.2.99.18]
* OOT43_10255: DNA-3-methyladenine glycosylase I [K01246; EC 3.2.2.20]
* OOT43_17270: uracil-DNA glycosylase [K21929; EC 3.2.2.27]
* xth (OOT43_12970): exodeoxyribonuclease III [K01142; EC 3.1.11.2]
* OOT43_14425: exodeoxyribonuclease III [K01142; EC 3.1.11.2]
* polA (OOT43_15985): DNA polymerase I [K02335; EC 2.7.7.7]
* recJ (OOT43_16605): single-stranded-DNA-specific exonuclease RecJ [K07462; EC 3.1.-.-]
* ligA (OOT43_07885): NAD-dependent DNA ligase LigA [K01972; EC 6.5.1.2]
